S-adenosyl-L-methionine biosynthesis in Georgenia soli

Class: Amino-acid biosynthesis. Proteins placed by automatic annotation (unreviewed entries).

Sub-pathway: S-adenosyl-L-methionine from L-methionine
Step 1 of 1: methionine adenosyltransferase (EC 2.5.1.6). Genes: metK (ATJ97_0468, A0A2A9EIC4)
  L-methionine + ATP + H2O = S-adenosyl-L-methionine + phosphate + diphosphate [RHEA:21080]
